# Protein biosynthesis > mRNA quality control > NGD No-Go Decay > Ribosome-associated Quality Control (RQC) complex > component RQC1

Organism: Calamus simplicifolius
Source: MapMan bin assignment (PLAZA 5.0)

Genes assigned to this bin (1):
- CALSI_Maker00050928

Identifier: 17.3.3.2.2
Parent bin: Protein biosynthesis > mRNA quality control > NGD No-Go Decay > Ribosome-associated Quality Control (RQC) complex
